EMBL GEMs Arcobacter lanthieri AF1440: Riboflavin metabolism
Organism: Arcobacter lanthieri AF1440
3 reactions and 3 genes.
The model file names no subsystems; reactions are grouped by the subsystem or pathway that their identifiers have in BiGG, VMH, KEGG or MetaCyc, so a group may be only a fragment of its pathway.

1. ACP1 FMN (ACP1_FMN), EC 3.1.3.2
   FMN + H2O -> Phosphate + Riboflavin  (cytosol)
   Genes: surE

2. GTP cyclohydrolase II (GTPCII)
   GTP + 3 H2O -> Formate + 2 H+ + Diphosphate + 2 5 Diamino 6 hydroxy 4 5 phosphoribosylamino pyrimidine  (cytosol)
   Genes: ribA

3. Diaminohydroxyphosphoribosylaminopyrimidine deaminase (DHPPDA)
   H+ + H2O + 2 5 Diamino 6 hydroxy 4 5 phosphoribosylamino pyrimidine -> 5-Amino-6-(5'-phosphoribosylamino)uracil + Ammonium  (cytosol)
   Genes: ribD